Organism: Oryza sativa Japonica Group
Source: MapMan bin assignment (MapMan store resource 541)

Genes assigned to this bin (1):
- LOC4344238 (pentatricopeptide repeat-containing protein At4g32430, mitochondrial)

MapMan bin: RNA processing > organelle machinery > RNA modification > C-to-U RNA editing > PPR-type RNA editing factor activities > RNA editing factor (GRS1/EMP9)
Identifier: 16.6.2.2.4.37
Parent bin: RNA processing > organelle machinery > RNA modification > C-to-U RNA editing > PPR-type RNA editing factor activities
